Organism: Niveispirillum cyanobacteriorum. Proteins placed by automatic annotation (unreviewed entries).

Sub-pathway: dUMP from dCTP (dUTP route)
Step 1 of 2: dCTP deaminase (EC 3.5.4.13). Genes: dcd (C0V82_00590, A0A2K9N8P0)
  dCTP + H2O + H(+) = dUTP + NH4(+) [RHEA:22680]
Step 2 of 2: dUTP diphosphatase (EC 3.6.1.23). Genes: dut (C0V82_09845, A0A2K9NEA0)
  dUTP + H2O = dUMP + diphosphate + H(+) [RHEA:10248]

Pathway: dUMP biosynthesis (pyrimidine metabolism) in Niveispirillum cyanobacteriorum.
